Pantothenate/CoA biosynthesis in Haloferax volcanii DS2

Genome GCF_000025685.1 (Euryarchaeota); 8 of 13 orthologous groups present.

- PanB, Ketopantoate hydroxymethyltransferase (COG0413; EC 2.1.2.11): HVO_RS17755 (WP_004042892.1, 269 aa)
- PanE, Ketopantoate reductase (COG1893; EC 1.1.1.169): HVO_RS05025 (WP_004045108.1, 298 aa)
- GadA, Aspartate 1-decarboxylase (COG0076; EC 4.1.1.11): HVO_RS00215 (WP_004041109.1, 521 aa), HVO_RS08590 (WP_013035565.1, 357 aa)
- aPPS, Archaeal pantothenate synthetase (pantoate--beta-alanine ligase, ADP-forming) (COG1701; EC 6.3.2.44): HVO_RS07940 (WP_004044261.1, 250 aa)
- PoK, Archaeal pantoate kinase (COG1829; EC 2.7.1.169): HVO_RS07945 (WP_004044260.1, 277 aa)
- CoaBC, Phosphopantothenoylcysteine synthetase (COG0452; EC 4.1.1.36;EC 6.3.2.5): HVO_RS09795 (WP_004043879.1, 386 aa)
- CAB4, Phosphopantetheine adenylyltransferase (COG1019; EC 2.7.7.3): HVO_RS12710 (WP_004041556.1, 166 aa)
- CoaE, Dephospho-CoA kinase (COG0237; EC 2.7.1.24): HVO_RS05315 (WP_004045240.1, 189 aa)
Not found in this genome: PanD (COG0853), PanC (COG0414), CoaA (COG1072), PanK (COG5146), CoaD (COG0669)
